Molybdopterin biosynthesis in Neodiprion lecontei

Class: Cofactor biosynthesis. Proteins placed by automatic annotation (unreviewed entries).

Member: molybdopterin synthase (EC 2.8.1.12). Genes: LOC107224246 (A0A6J0BZX2)
  2 [molybdopterin-synthase sulfur-carrier protein]-C-terminal-Gly-aminoethanethioate + cyclic pyranopterin phosphate + H2O = molybdopterin + 2 [molybdopterin-synthase sulfur-carrier protein]-C-terminal Gly-Gly + 2 H(+) [RHEA:26333]
Member: molybdopterin molybdotransferase (EC 2.10.1.1); molybdopterin adenylyltransferase (EC 2.7.7.75). Genes: LOC107226997 (A0A6J0C813)
  adenylyl-molybdopterin + molybdate = Mo-molybdopterin + AMP + H(+) [RHEA:35047]
  molybdopterin + ATP + H(+) = adenylyl-molybdopterin + diphosphate [RHEA:31331]
Member: cyclic pyranopterin monophosphate synthase (EC 4.6.1.17); GTP 3',8-cyclase (EC 4.1.99.22). Genes: LOC107220882 (A0A6J0BKC8)
  (8S)-3',8-cyclo-7,8-dihydroguanosine 5'-triphosphate = cyclic pyranopterin phosphate + diphosphate [RHEA:49580]
  GTP + AH2 + S-adenosyl-L-methionine = (8S)-3',8-cyclo-7,8-dihydroguanosine 5'-triphosphate + 5'-deoxyadenosine + L-methionine + A + H(+) [RHEA:49576]
Other members. Genes: LOC107224248 (A0A6J0BZS1)
